A KEGG organism pathway
Organism: Achromobacter deleyi (Prokaryotes > Bacteria > Betaproteobacteria > Achromobacter)
Genes are placed on KEGG's reference pathway by orthology. The organism may not use every step.

## Reactions
- 1D-myo-Inositol 3-phosphate => myo-Inositol. 1D-myo-Inositol 3-phosphate + H2O <=> myo-Inositol + Orthophosphate (R01187, EC 3.1.3.25). Catalysed by myo-inositol-1(or 4)-monophosphatase: HLG70_17795, HLG70_01365.
- 1-Phosphatidyl-D-myo-inositol => Inositol 1-phosphate. 1-Phosphatidyl-D-myo-inositol + H2O <=> Inositol 1-phosphate + 1,2-Diacyl-sn-glycerol (R03332, EC 3.1.4.3). Catalysed by phospholipase C: HLG70_26435, HLG70_10635, HLG70_13070, HLG70_15435.
- Inositol 1-phosphate => myo-Inositol. Inositol 1-phosphate + H2O <=> myo-Inositol + Orthophosphate (R01185, EC 3.1.3.25). Catalysed by myo-inositol-1(or 4)-monophosphatase: HLG70_17795, HLG70_01365.
- 3-Oxopropanoate => Acetyl-CoA. 3-Oxopropanoate + CoA + NAD+ <=> Acetyl-CoA + CO2 + NADH + H+ (R00705, EC 1.2.1.18, 1.2.1.27). Catalysed by malonate-semialdehyde dehydrogenase (acetylating) / methylmalonate-semialdehyde dehydrogenase: HLG70_25825, HLG70_15020.
- 3-Oxopropanoate => Acetyl-CoA. 3-Oxopropanoate + CoA + NADP+ <=> Acetyl-CoA + CO2 + NADPH + H+ (R00706, EC 1.2.1.18). Catalysed by malonate-semialdehyde dehydrogenase (acetylating) / methylmalonate-semialdehyde dehydrogenase: HLG70_25825, HLG70_15020.
- Glycerone phosphate => D-Glyceraldehyde 3-phosphate. D-Glyceraldehyde 3-phosphate <=> Glycerone phosphate (R01015, EC 5.3.1.1). Catalysed by triosephosphate isomerase (TIM): tpiA (HLG70_16165).
- myo-Inositol 4-phosphate => myo-Inositol. myo-Inositol 4-phosphate + H2O <=> myo-Inositol + Orthophosphate (R01186, EC 3.1.3.25). Catalysed by myo-inositol-1(or 4)-monophosphatase: HLG70_17795, HLG70_01365.

The pathway described above: Inositol phosphate metabolism - Achromobacter deleyi
KEGG pathway ady00562
Class: Metabolism > Carbohydrate metabolism
